One subsystem of 16bestgem Nannochloropsis gaditana, a genome-scale metabolic model of Microchloropsis gaditana: 6 reactions and 29 genes.

- UTP + α-D-glucopyranose 1-phosphate + H+ <-> UDP-α-D-glucose + diphosphate in the cytosol. udp-glucose pyrophosphorylase 2, encoded by (Naga_100065g10) or (Naga_100003g178) or (Naga_100309g5) or (Naga_100071g9) or (Naga_100013g89) or (Naga_100071g9 and Naga_100003g178) or (Naga_100283g3) or (Naga_100336g4 and Naga_100533g2 and Naga_100167g9 and Naga_100167g3 and Naga_100294g5 and Naga_100417g5 and Naga_100417g4 and Naga_101291g1 and Naga_100533g1 and Naga_100716g4 and Naga_100294g11 and Naga_103028g1 and Naga_100292g3).
- UDP-α-D-glucose <-> UDP-α-D-galactose in the cytosol. udp-glucose 4-epimerase, encoded by (Naga_100051g17) or (Naga_101089g1) or (Naga_100567g1) or (Naga_100063g17) or (Naga_101089g1 and Naga_100051g17) or (Naga_100024g45).
- H+ + α-D-galactose 1-phosphate + UTP <-> UDP-α-D-galactose + diphosphate in the cytosol. UDPglucose pyrophosphorylase, encoded by (Naga_100013g89) or (Naga_100071g9) or (Naga_100309g5) or (Naga_100003g178) or (Naga_100071g9 and Naga_100003g178) or (Naga_100283g3) or (Naga_100336g4 and Naga_100533g2 and Naga_100167g9 and Naga_100167g3 and Naga_100294g5 and Naga_100417g5 and Naga_100417g4 and Naga_101291g1 and Naga_100533g1 and Naga_100716g4 and Naga_100294g11 and Naga_103028g1 and Naga_100292g3).
- stachyose + H2O -> raffinose + α-D-galactopyranose in the cytosol. alpha-galactosidase, encoded by (Naga_100093g14) or (Naga_100003g150).
- α-D-galactopyranose + ATP <-> H+ + α-D-galactose 1-phosphate + ADP in the cytosol. galactokinase, encoded by (Naga_102210g1) or (Naga_101506g1) or (Naga_100122g14).
- raffinose + H2O -> α-D-galactopyranose + sucrose in the cytosol. alpha-galactosidase, encoded by Naga_100003g150.

Subsystem: stachyose degradation